# Butanoate metabolism - Amedibacterium intestinale JCM 30884
KEGG pathway aarg00650
Organism: Amedibacterium intestinale JCM 30884 (Prokaryotes > Bacteria > other Bacillota > Amedibacterium)
The steps and any description are KEGG's general ones. This genome's genes are matched to them by orthology.
Class: Metabolism > Carbohydrate metabolism

Reactions:
* Acetyl-CoA <=> Acetoacetyl-CoA. 2 Acetyl-CoA <=> CoA + Acetoacetyl-CoA (R00238, EC 2.3.1.9). Catalysed by acetyl-CoA C-acetyltransferase: Aargi30884_03070.
* Pyruvate => Acetyl-CoA. Acetyl-CoA + Formate <=> CoA + Pyruvate (R00212, EC 2.3.1.54). Catalysed by formate C-acetyltransferase: pflB (Aargi30884_12240).
* Pyruvate => Acetyl-CoA. 2 Reduced ferredoxin + Acetyl-CoA + CO2 + 2 H+ <=> 2 Oxidized ferredoxin + Pyruvate + CoA (R01196, EC 1.2.7.1). Catalysed by pyruvate-ferredoxin/flavodoxin oxidoreductase: Aargi30884_10820.
* Butanoyl-CoA => Crotonoyl-CoA. Butanoyl-CoA + FAD <=> FADH2 + Crotonoyl-CoA (R01175, EC 1.3.8.1). Catalysed by butyryl-CoA dehydrogenase: bcd2 (Aargi30884_03080).
* Crotonoyl-CoA <=> (S)-3-Hydroxybutanoyl-CoA. (S)-3-Hydroxybutanoyl-CoA <=> Crotonoyl-CoA + H2O (R03026, EC 4.2.1.150). Catalysed by short-chain-enoyl-CoA hydratase: crt (Aargi30884_03120).
* (S)-3-Hydroxybutanoyl-CoA <=> Acetoacetyl-CoA. (S)-3-Hydroxybutanoyl-CoA + NADP+ <=> Acetoacetyl-CoA + NADPH + H+ (R01976, EC 1.1.1.157). Catalysed by 3-hydroxybutyryl-CoA dehydrogenase: Aargi30884_03110.
* 4-Hydroxybutanoic acid <=> Succinate semialdehyde. 4-Hydroxybutanoic acid + NAD+ <=> Succinate semialdehyde + NADH + H+ (R01644, EC 1.1.1.61). Catalysed by 4-hydroxybutyrate dehydrogenase: Aargi30884_11180.
